A KEGG organism pathway
Organism: Enterococcus durans (Prokaryotes > Bacteria > Bacilli > Enterococcus)
Projected from a reference pathway through KEGG orthologs, so not all of it need apply to this organism.
Only part of this genome's gene assignments is listed here.

Reactions:
- 1-Hydroxymethylnaphthalene => 1-Naphthaldehyde. 1-Hydroxymethylnaphthalene + NAD+ <=> 1-Naphthaldehyde + NADH + H+ (R06917, EC 1.1.1.1). Catalysed by acetaldehyde dehydrogenase / alcohol dehydrogenase: LIU_00250.
- (2-Naphthyl)methanol => 2-Naphthaldehyde. (2-Naphthyl)methanol + NAD+ <=> 2-Naphthaldehyde + NADH + H+ (R06927, EC 1.1.1.1). Catalysed by acetaldehyde dehydrogenase / alcohol dehydrogenase: LIU_00250.

Name of this pathway: Naphthalene degradation - Enterococcus durans
KEGG pathway edu00626
Class: Metabolism > Xenobiotics biodegradation and metabolism
